A KEGG organism pathway
Organism: Phocoena sinus (vaquita) (Eukaryotes > Animals > Mammals > Artiodactyla)
Derived from the reference map by orthology, which does not show that the pathway is active here.

Interactions and regulation (reference wiring, genes placed by orthology):
* Key: -> activation, -| inhibition, => induced expression, =| repressed expression, --- binding, -+- dissociation, ..> indirect effect, -/- lost interaction, ... state change.
* NFS1 -> MPST/TST
* MPST/TST -> MOCS3/116749475 [MOCS3]
* CTU1/116743818 [CTU1] -> CTU2
* NFS1 -> MOCS3/116749475 [MOCS3]
* URM1 -> MOCS3/116749475 [MOCS3]
* MOCS2 --- MOCS3/116749475 [MOCS3]; 116755080 [MOCS2A]

Genes:
* MPST (116760521): 3-mercaptopyruvate sulfurtransferase isoform X1 [K01011; EC 2.8.1.1, 2.8.1.2]
* TST (116760522): thiosulfate sulfurtransferase [K01011; EC 2.8.1.1, 2.8.1.2]
* MOCS2 (116750844): molybdopterin synthase catalytic subunit isoform X1 [K03635; EC 2.8.1.12]
* NFS1 (116740677): cysteine desulfurase, mitochondrial [K04487; EC 2.8.1.7]
* MOCS3 (116740738): adenylyltransferase and sulfurtransferase MOCS3 [K11996; EC 2.7.7.80, 2.8.1.11]
* 116749475: LOW QUALITY PROTEIN: adenylyltransferase and sulfurtransferase MOCS3-like [K11996; EC 2.7.7.80, 2.8.1.11]
* URM1 (116755608): ubiquitin related modifier 1 [K12161]
* CTU1 (116743817): cytoplasmic tRNA 2-thiolation protein 1 [K14168; EC 2.7.7.-]
* 116743818: cytoplasmic tRNA 2-thiolation protein 1 [K14168; EC 2.7.7.-]
* CTU2 (116743508): cytoplasmic tRNA 2-thiolation protein 2 [K14169]
* 116755080: molybdopterin synthase sulfur carrier subunit [K21232]

The pathway described above: Sulfur relay system - Phocoena sinus (vaquita)
KEGG pathway psiu04122
Class: Genetic Information Processing > Folding, sorting and degradation
